Organism: Actinopolyspora saharensis. Proteins placed by automatic annotation (unreviewed entries).

Member. Genes: SAMN04489718_0191 (A0A1H0Y327)
  a CDP-1,2-diacyl-sn-glycerol + 1D-myo-inositol 3-phosphate = a 1,2-diacyl-sn-glycero-3-phospho-(1D-myo-inositol-3-phosphate) + CMP + H(+) [RHEA:60504]
  1,2-di-(9Z-octadecenoyl)-sn-glycero-3-cytidine-5'-diphosphate + 1D-myo-inositol 3-phosphate = 1,2-di-(9Z-octadecenoyl)-sn-glycero-3-phospho-(1D-myo-inositol-3-phosphate) + CMP + H(+) [RHEA:61216]

Pathway: phosphatidylinositol phosphate biosynthesis (phospholipid metabolism) in Actinopolyspora saharensis.
